Glutamate metabolism in Novispirillum itersonii subsp itersonii ATCC 12639
Subsystem of EMBL GEMs Novispirillum itersonii subsp itersonii ATCC 12639, a genome-scale metabolic model of Novispirillum itersonii subsp itersonii ATCC 12639. It holds 4 reactions and 6 genes.
The model file names no subsystems; reactions are grouped by the subsystem or pathway that their identifiers have in BiGG, VMH, KEGG or MetaCyc, so a group may be only a fragment of its pathway.

1. Glutamine synthetase, EC 6.3.1.2
   ATP + L-Glutamate + Ammonium -> ADP + L-Glutamine + H+ + Phosphate  (cytosol)
   Genes: WP_019644819.1 or WP_019646661.1

2. Glutaminase, EC 6.3.5.5
   L-Glutamine + H2O -> L-Glutamate + Ammonium  (cytosol)
   Genes: WP_019643632.1

3. Glutamate dehydrogenase  NAD, EC 1.4.1.4
   L-Glutamate + H2O + NAD+ -> 2-Oxoglutarate + H+ + NADH + Ammonium  (cytosol)
   Genes: WP_019644858.1

4. Glutamate synthase (NADPH), EC 1.4.1.13
   2-Oxoglutarate + L-Glutamine + H+ + NADPH -> 2 L-Glutamate + NADP+  (cytosol)
   Genes: WP_019646779.1 and WP_019646780.1